A KEGG organism pathway
Organism: Tumebacillus avium (Prokaryotes > Bacteria > Bacilli > Tumebacillus)
Projected from a reference pathway through KEGG orthologs, so not all of it need apply to this organism.

Reaction sequence 1
(1) GTP => Formamidopyrimidine nucleoside triphosphate. GTP + H2O <=> Formamidopyrimidine nucleoside triphosphate (R00428, EC 3.5.4.16). Catalysed by GTP cyclohydrolase IA: CBW65_20430.
(2) Formamidopyrimidine nucleoside triphosphate => 2,5-Diaminopyrimidine nucleoside triphosphate. Formamidopyrimidine nucleoside triphosphate + H2O <=> 2,5-Diaminopyrimidine nucleoside triphosphate + Formate (R05046, EC 3.5.4.16). Catalysed by GTP cyclohydrolase IA: CBW65_20430.
(3) 2,5-Diaminopyrimidine nucleoside triphosphate <=> 2,5-Diamino-6-(5'-triphosphoryl-3',4'-trihydroxy-2'-oxopentyl)-amino-4-oxopyrimidine (R05048, EC 3.5.4.16). Catalysed by GTP cyclohydrolase IA: CBW65_20430.
(4) 2,5-Diamino-6-(5'-triphosphoryl-3',4'-trihydroxy-2'-oxopentyl)-amino-4-oxopyrimidine => 7,8-Dihydroneopterin 3'-triphosphate. 7,8-Dihydroneopterin 3'-triphosphate + H2O <=> 2,5-Diamino-6-(5'-triphosphoryl-3',4'-trihydroxy-2'-oxopentyl)-amino-4-oxopyrimidine (R04639, EC 3.5.4.16). Catalysed by GTP cyclohydrolase IA: CBW65_20430.
(5) 7,8-Dihydroneopterin 3'-triphosphate => 6-Carboxy-5,6,7,8-tetrahydropterin. 7,8-Dihydroneopterin 3'-triphosphate + H2O <=> 6-Carboxy-5,6,7,8-tetrahydropterin + Acetaldehyde + Triphosphate (R09959, EC 4.1.2.50). Catalysed by 6-pyruvoyltetrahydropterin/6-carboxytetrahydropterin synthase: CBW65_12650.
(6) 6-Carboxy-5,6,7,8-tetrahydropterin => 7-Carboxy-7-carbaguanine. 6-Carboxy-5,6,7,8-tetrahydropterin <=> 7-Carboxy-7-carbaguanine + Ammonia (R10002, EC 4.3.99.3). Catalysed by 7-carboxy-7-deazaguanine synthase: CBW65_12645.
(7) 7-Carboxy-7-carbaguanine => 7-Cyano-7-carbaguanine. 2 ATP + Ammonia + 7-Carboxy-7-carbaguanine <=> 2 AMP + 2 Diphosphate + 7-Cyano-7-carbaguanine (R09978, EC 6.3.4.20). Catalysed by 7-cyano-7-deazaguanine synthase: CBW65_12640.
(8) 7-Cyano-7-carbaguanine => 7-Aminomethyl-7-carbaguanine. 7-Aminomethyl-7-carbaguanine + 2 NADP+ <=> 7-Cyano-7-carbaguanine + 2 NADPH + 2 H+ (R07605, EC 1.7.1.13). Catalysed by 7-cyano-7-deazaguanine reductase: CBW65_12230.

Reaction sequence 2
(1) GTP => (8S)-3',8-Cyclo-7,8-dihydroguanosine 5'-triphosphate. GTP + S-Adenosyl-L-methionine + Reduced acceptor <=> (8S)-3',8-Cyclo-7,8-dihydroguanosine 5'-triphosphate + 5'-Deoxyadenosine + L-Methionine + Acceptor (R09394, EC 4.1.99.22). Catalysed by GTP 3',8-cyclase: CBW65_21280.
(2) (8S)-3',8-Cyclo-7,8-dihydroguanosine 5'-triphosphate => Precursor Z. (8S)-3',8-Cyclo-7,8-dihydroguanosine 5'-triphosphate + H2O <=> Precursor Z + Diphosphate (R11372, EC 4.6.1.17). Catalysed by cyclic pyranopterin monophosphate synthase: CBW65_21275.
(3) Precursor Z => Molybdopterin. Precursor Z + 2 Thiocarboxy-[sulfur-carrier protein] <=> Molybdopterin + 2 Sulfur-carrier protein (R09395, EC 2.8.1.12). Catalysed by MoaE-MoaD fusion protein: CBW65_21285.
(4) Molybdopterin => Adenylated molybdopterin. ATP + Molybdopterin <=> Diphosphate + Adenylated molybdopterin (R09726, EC 2.7.7.75). Catalysed by molybdopterin adenylyltransferase: CBW65_21270.
(5) Adenylated molybdopterin => Molybdoenzyme molybdenum cofactor. Adenylated molybdopterin + Molybdate <=> Molybdoenzyme molybdenum cofactor + AMP + H2O (R09735, EC 2.10.1.1). Catalysed by molybdopterin molybdotransferase: CBW65_08975.

Reaction sequence 3 (genes listed for only part of it)
(1) GTP => Formamidopyrimidine nucleoside triphosphate. Reaction R00428 (CBW65_20430), as in step 1 of reaction sequence 1.
(2) Formamidopyrimidine nucleoside triphosphate => 2,5-Diaminopyrimidine nucleoside triphosphate. Reaction R05046 (CBW65_20430), as in step 2 of reaction sequence 1.
(3) 2,5-Diaminopyrimidine nucleoside triphosphate => 2,5-Diamino-6-(5'-triphosphoryl-3',4'-trihydroxy-2'-oxopentyl)-amino-4-oxopyrimidine. Reaction R05048 (CBW65_20430), as in step 3 of reaction sequence 1.
(4) 2,5-Diamino-6-(5'-triphosphoryl-3',4'-trihydroxy-2'-oxopentyl)-amino-4-oxopyrimidine => 7,8-Dihydroneopterin 3'-triphosphate. Reaction R04639 (CBW65_20430), as in step 4 of reaction sequence 1.
(5) 7,8-Dihydroneopterin 3'-triphosphate => Dihydroneopterin phosphate. Reaction R04638. No gene is listed for this step.
(6) Dihydroneopterin phosphate => 7,8-Dihydroneopterin. Reaction R04621. No gene is listed for this step.
(7) 7,8-Dihydroneopterin => 6-(Hydroxymethyl)-7,8-dihydropterin. 7,8-Dihydroneopterin <=> Glycolaldehyde + 6-(Hydroxymethyl)-7,8-dihydropterin (R03504, EC 4.1.2.25). Catalysed by 7,8-dihydroneopterin aldolase/epimerase/oxygenase: CBW65_07900.
(8) 6-(Hydroxymethyl)-7,8-dihydropterin => 6-Hydroxymethyl-7,8-dihydropterin diphosphate. ATP + 6-(Hydroxymethyl)-7,8-dihydropterin <=> AMP + 6-Hydroxymethyl-7,8-dihydropterin diphosphate (R03503, EC 2.7.6.3). Catalysed by 2-amino-4-hydroxy-6-hydroxymethyldihydropteridine diphosphokinase: CBW65_07905.
(9) From the product of step 7: 6-(Hydroxymethyl)-7,8-dihydropterin => Dihydropteroate. 6-(Hydroxymethyl)-7,8-dihydropterin + 4-Aminobenzoate <=> Dihydropteroate + H2O (R03066, EC 2.5.1.15). Catalysed by dihydropteroate synthase: CBW65_07895.
(10) From the product of step 8: 6-Hydroxymethyl-7,8-dihydropterin diphosphate => Dihydropteroate. 6-Hydroxymethyl-7,8-dihydropterin diphosphate + 4-Aminobenzoate <=> Diphosphate + Dihydropteroate (R03067, EC 2.5.1.15). Catalysed by dihydropteroate synthase: CBW65_07895.
(11) Dihydropteroate => Dihydrofolate. ATP + Dihydropteroate + L-Glutamate <=> ADP + Orthophosphate + Dihydrofolate (R02237, EC 6.3.2.12, 6.3.2.17). Catalysed by dihydrofolate synthase / folylpolyglutamate synthase: CBW65_21625.
(12) Dihydrofolate <=> Tetrahydrofolate. Reaction R00936 or R00939. No gene is listed for this step.

Further reactions
* GTP => 2,5-Diamino-6-(5-phospho-D-ribosylamino)pyrimidin-4(3H)-one. GTP + 4 H2O <=> Formate + 2,5-Diamino-6-(5-phospho-D-ribosylamino)pyrimidin-4(3H)-one + 2 Orthophosphate (R00425, EC 3.5.4.25). Catalysed by GTP cyclohydrolase II: CBW65_13980; 3,4-dihydroxy 2-butanone 4-phosphate synthase / GTP cyclohydrolase II: CBW65_03145, CBW65_09125, CBW65_20830.
* 7,8-Dihydroneopterin 3'-triphosphate => 6-Pyruvoyltetrahydropterin. 7,8-Dihydroneopterin 3'-triphosphate <=> 6-Pyruvoyltetrahydropterin + Triphosphate (R04286, EC 4.2.3.12). Catalysed by 6-pyruvoyltetrahydropterin/6-carboxytetrahydropterin synthase: CBW65_12650.
* 7,8-Dihydroneopterin => 7,8-Dihydroxanthopterin. 7,8-Dihydroneopterin + Oxygen <=> 7,8-Dihydroxanthopterin + Formate + Glycolaldehyde (R11037, EC 1.13.11.81). Catalysed by 7,8-dihydroneopterin aldolase/epimerase/oxygenase: CBW65_07900.
* 7,8-Dihydroneopterin <=> 7,8-Dihydromonapterin (R11073, EC 5.1.99.8). Catalysed by 7,8-dihydroneopterin aldolase/epimerase/oxygenase: CBW65_07900.
* Tetrahydrofolate <=> THF-L-glutamate. ATP + Tetrahydrofolate + L-Glutamate <=> ADP + Orthophosphate + THF-L-glutamate (R00942, EC 6.3.2.17). Catalysed by dihydrofolate synthase / folylpolyglutamate synthase: CBW65_21625.
* Tetrahydrobiopterin => 4a-Hydroxytetrahydrobiopterin. L-Phenylalanine + Tetrahydrobiopterin + Oxygen <=> L-Tyrosine + 4a-Hydroxytetrahydrobiopterin (R07211, EC 1.14.16.1). Catalysed by phenylalanine-4-hydroxylase: CBW65_11535.
* Molybdoenzyme molybdenum cofactor => Guanylyl molybdenum cofactor. Molybdoenzyme molybdenum cofactor + GTP <=> Guanylyl molybdenum cofactor + Diphosphate (R11581, EC 2.7.7.77). Catalysed by molybdenum cofactor guanylyltransferase: CBW65_08960.
* Molybdoenzyme molybdenum cofactor => Cytidylyl molybdenum cofactor. Molybdoenzyme molybdenum cofactor + CTP <=> Cytidylyl molybdenum cofactor + Diphosphate (R11582, EC 2.7.7.76). Catalysed by molybdenum cofactor cytidylyltransferase: CBW65_11525.
* Chorismate => 4-Amino-4-deoxychorismate. Chorismate + 2 L-Glutamine + H2O <=> 4-Amino-4-deoxychorismate + 2 L-Glutamate + Ammonia (R12939, EC 2.6.1.123). Catalysed by 4-amino-4-deoxychorismate synthase (2-amino-4-deoxychorismate-forming) component II: CBW65_14525; 4-amino-4-deoxychorismate synthase (2-amino-4-deoxychorismate-forming) component I: CBW65_14520.
* THF-polyglutamate <=> THF-polyglutamate. ATP + THF-polyglutamate(n) + L-Glutamate <=> ADP + Orthophosphate + THF-polyglutamate(n+1) (R04241, EC 6.3.2.17). Catalysed by dihydrofolate synthase / folylpolyglutamate synthase: CBW65_21625.

The pathway described above: Folate biosynthesis - Tumebacillus avium
KEGG pathway tum00790
Class: Metabolism > Metabolism of cofactors and vitamins

Modules complete in this genome
* Molybdenum cofactor biosynthesis, GTP => molybdenum cofactor (M00880)
* PreQ1 biosynthesis, GTP => 7-Aminomethyl-7-deazaguanine (M00988)
